Pathway: Glycosaminoglycan biosynthesis - chondroitin sulfate / dermatan sulfate - Diuraphis noxia (Russian wheat aphid)
KEGG pathway dnx00532
Organism: Diuraphis noxia (Russian wheat aphid) (Eukaryotes > Animals > Insects > other Insecta)
The steps and any description are KEGG's general ones. This genome's genes are matched to them by orthology.
Class: Metabolism > Glycan biosynthesis and metabolism

Glycosaminoglycan biosynthesis, linkage tetrasaccharide (module M00057, complete in this genome):
Step 1: [Protein]-L-serine => (Xyl)1 (Ser)1. UDP-D-xylose + [Protein]-L-serine <=> UDP + G00154 (R05925, EC 2.4.2.26). Catalysed by protein xylosyltransferase: oxt (107173852).
Step 2: (Xyl)1 (Ser)1 => (Gal)1 (Xyl)1 (Ser)1. UDP-D-galactose + G00154 <=> UDP + G00155 (R05926, EC 2.4.1.133). Catalysed by xylosylprotein 4-beta-galactosyltransferase: beta4GalT7 (107164425).
Step 3: (Gal)1 (Xyl)1 (Ser)1 => (Gal)2 (Xyl)1 (Ser)1. UDP-D-galactose + G00155 <=> UDP + G00156 (R05927, EC 2.4.1.134). Catalysed by galactosylxylosylprotein 3-beta-galactosyltransferase: beta3GalTII (107164501).
Step 4: (Gal)2 (Xyl)1 (Ser)1 => (Gal)2 (GlcA)1 (Xyl)1 (Ser)1. UDP-D-glucuronate + G00156 <=> UDP + G00157 (R05928, EC 2.4.1.135). Catalysed by galactosylgalactosylxylosylprotein 3-beta-glucuronosyltransferase 3: GlcAT-I (107164038).

Glycosaminoglycan biosynthesis, chondroitin sulfate backbone (module M00058, partly present):
Step 1: (Gal)2 (GlcA)1 (Xyl)1 (Ser)1 => (Gal)2 (GalNAc)1 (GlcA)1 (Xyl)1 (Ser)1. Reaction R05929. No gene is listed for this step.
Step 2: (Gal)2 (GalNAc)1 (GlcA)1 (Xyl)1 (Ser)1 => (Gal)2 (GalNAc)1 (GlcA)2 (Xyl)1 (Ser)1. UDP-D-glucuronate + G00158 <=> UDP + G00159 (R05931, EC 2.4.1.226). Catalysed by chondroitin polymerizing factor: Chpf (107162583); chondroitin sulfate synthase: 107165880.
Step 3: (Gal)2 (GalNAc)1 (GlcA)2 (Xyl)1 (Ser)1 => (Gal)2 (GalNAc)2 (GlcA)2 (Xyl)1 (Ser)1. UDP-N-acetyl-D-galactosamine + G00159 <=> UDP + G00160 (R05932, EC 2.4.1.175). Catalysed by chondroitin polymerizing factor: Chpf; chondroitin sulfate synthase: 107165880.

Other genes on the map:
  107168413: carbohydrate sulfotransferase 11-like [K01017; EC 2.8.2.5]

Modules complete in this genome:
  Glycosaminoglycan biosynthesis, linkage tetrasaccharide (M00057)
